2508708.3 (emmamglass/ProbioticsAndWomensHealth): Terpenoid backbone biosynthesis
Organism: Lactobacillus mulieris
11 reactions and 8 genes.
The model file names no subsystems; reactions are grouped by the subsystem or pathway that their identifiers have in BiGG, VMH, KEGG or MetaCyc, so a group may be only a fragment of its pathway.
The model names genes by KEGG entries, such as lje:BUE77_02955. These are probably homologs, not this organism's own genes.

1. Hydroxymethylglutaryl-Coa Reductase, EC 1.1.1.88
   Mevalonic acid + 2 NAD + CoA <=> HMG-CoA + 2 NADH + 2 H+  (cytosol)
   Genes: lje:BUE77_02955

2. Atp:(R)-5-Phosphomevalonate Phosphotransferase, EC 2.7.4.2
   5-phosphomevalonate + ATP + H+ <=> ADP + 5-diphosphomevalonate  (cytosol)
   Genes: lje:BUE77_04435

3. Atp:(R)-5-Diphosphomevalonate Carboxy-Lyase (Adding Atp; Isopentenyl-Diphosphate-Forming), EC 4.1.1.33
   5-diphosphomevalonate + ATP => Isopentenyldiphosphate + ADP + Phosphate + CO2  (cytosol)
   Genes: lje:BUE77_04440

4. (2E,6E)-farnesyl diphosphate synthase, EC 2.5.1.10
   Geranyldiphosphate + Isopentenyldiphosphate => Farnesyldiphosphate + PPi + H+  (cytosol)
   Genes: lje:BUE77_03620

5. Trans,Trans-Farnesyl-Diphosphate:Isopentenyl-Diphosphate Farnesyltranstransferase, EC 2.5.1.29
   Isopentenyldiphosphate + Farnesyldiphosphate => Geranylgeranyl diphosphate + PPi + H+  (cytosol)
   Genes: lje:BUE77_03620

6. (2E,6E)-farnesyl diphosphate synthetase, EC 2.5.1.1
   Isopentenyldiphosphate + DMAPP => PPi + H+ + Geranyldiphosphate  (cytosol)
   Genes: lje:BUE77_03620

7. Di-Trans,Poly-Cis-Decaprenyl-Diphosphate:Isopentenyl-Diphosphate, EC 2.5.1.31
   trans,trans,cis-Geranylgeranyl diphosphate + 7 Isopentenyldiphosphate => 7 PPi + 7 H+ + Bactoprenyl diphosphate  (cytosol)
   Genes: lje:BUE77_03880

8. Isopentenylpyrophosphate Isomerase, EC 5.3.3.2
   Isopentenyldiphosphate <=> DMAPP  (cytosol)
   Genes: lje:BUE77_04430

9. (E)-4-hydroxy-3-methylbut-2-en-1-yl-diphosphate:oxidized ferredoxin, EC 1.17.7.1
   2-C-methyl-D-erythritol2-4-cyclodiphosphate + 2 H+ + 2 Reducedferredoxin <=> H2O + 1-Hydroxy-2-methyl-2-butenyl 4-diphosphate + 2 Oxidizedferredoxin  (cytosol)
   Genes: azz:DEW08_08080

10. (E)-4-hydroxy-3-methylbut-2-en-1-yl diphosphate reductase, EC 1.17.1.2
   1-Hydroxy-2-methyl-2-butenyl 4-diphosphate + NADH + H+ => DMAPP + H2O + NAD  (cytosol)
   Genes: mtho:MOTHE_c13140

11. (E)-4-hydroxy-3-methylbut-2-en-1-yl diphosphate reductase, EC 1.17.1.2
   NADPH + H+ + 1-Hydroxy-2-methyl-2-butenyl 4-diphosphate => Isopentenyldiphosphate + H2O + NADP  (cytosol)
   Genes: mtho:MOTHE_c13140

Genes: mtho:MOTHE_c13140, lje:BUE77_03620, lje:BUE77_03880, lje:BUE77_04440, lje:BUE77_04430, lje:BUE77_02955, lje:BUE77_04435, azz:DEW08_08080